Central Metabolism in Leifsonia rubra CMS 76R
Subsystem of EMBL GEMs Leifsonia rubra CMS 76R, a genome-scale metabolic model of Leifsonia rubra CMS 76R. It holds 3 reactions and 3 genes.
The model file names no subsystems; reactions are grouped by the subsystem or pathway that their identifiers have in BiGG, VMH, KEGG or MetaCyc, so a group may be only a fragment of its pathway.

- Butanoyl-CoA <=> Isobutyryl-CoA in the cytosol. Isobutyryl-CoA mutase (EC 5.4.99.13), no gene assigned.
- Myo-Inositol + NAD+ => H+ + NADH + 2-Inosose in the cytosol. Inositol 2-dehydrogenase (EC 1.1.1.18), encoded by WP_021809247.1.
- Acetoacetate + Succinyl-CoA => Acetoacetyl-CoA + Succinate in the cytosol. 3-oxoacid CoA-transferase (Succinyl-CoA: acetoacetate) (EC 2.8.3.5), encoded by WP_021809832.1 and WP_021809833.1.

Genes: WP_021809247.1, WP_021809832.1, WP_021809833.1